Pathway: Exopolysaccharide biosynthesis - Rufibacter radiotolerans
KEGG pathway ruf00543
Organism: Rufibacter radiotolerans (Prokaryotes > Bacteria > Bacteroidota > Rufibacter)
Genes are placed on KEGG's reference pathway by orthology. The organism may not use every step.
Only part of this genome's gene assignments is listed here.
Class: Metabolism > Glycan biosynthesis and metabolism

Genes
- TH63_13830: serine acetyltransferase [K00640; EC 2.3.1.30]
- TH63_18810: glycerophosphotransferase [K02851; EC 2.7.8.33, 2.7.8.35]
